A KEGG organism pathway
Organism: Alteromonas australica H 17 (Prokaryotes > Bacteria > other Gammaproteobacteria > Alteromonas)
Projected from a reference pathway through KEGG orthologs, so not all of it need apply to this organism.

Reaction sequence 1
1) D-Glucose 1-phosphate => dTDP-glucose. dTTP + D-Glucose 1-phosphate <=> Diphosphate + dTDP-glucose (R02328, EC 2.7.7.24). Catalysed by glucose-1-phosphate thymidylyltransferase: EP13_16600.
2) dTDP-glucose => dTDP-4-oxo-6-deoxy-D-glucose. dTDP-glucose <=> dTDP-4-oxo-6-deoxy-D-glucose + H2O (R06513, EC 4.2.1.46). Catalysed by dTDP-glucose 4,6-dehydratase: EP13_16585.
3) dTDP-4-oxo-6-deoxy-D-glucose <=> dTDP-4-dehydro-beta-L-rhamnose (R06514, EC 5.1.3.13). Catalysed by dTDP-4-dehydrorhamnose 3,5-epimerase: EP13_16595.
4) dTDP-4-dehydro-beta-L-rhamnose => dTDP-L-rhamnose. dTDP-L-rhamnose + NADP+ <=> dTDP-4-dehydro-beta-L-rhamnose + NADPH + H+ (R02777, EC 1.1.1.133). Catalysed by dTDP-4-dehydrorhamnose reductase: EP13_16590.

This pathway is Polyketide sugar unit biosynthesis - Alteromonas australica H 17.
KEGG pathway aal00523
Class: Metabolism > Metabolism of terpenoids and polyketides

Modules complete in this genome
* dTDP-L-Rha biosynthesis, Glc-1P => dTDP-L-Rha (M00793)
